AGORA2 Escherichia albertii EC06 170: Exchange/demand reaction
Organism: Escherichia albertii EC06 170
166 reactions and 102 genes.

1. Demand for ATP, Cytosolic (DM_atp_c_)
   ATP + H2O -> ADP + H+ + phosphate  (cytosol)

2. DNA replication (dreplication)
   -> DNA replication  (cytosol)
   Genes: Escherichia_albertii_EC06_170__.RAST.CDS.2311 and Escherichia_albertii_EC06_170__.RAST.CDS.198 and unknown gene and Escherichia_albertii_EC06_170__.RAST.CDS.3771 and Escherichia_albertii_EC06_170__.RAST.CDS.618 and Escherichia_albertii_EC06_170__.RAST.CDS.3772 and Escherichia_albertii_EC06_170__.RAST.CDS.1132 and unknown gene and Escherichia_albertii_EC06_170__.RAST.CDS.4183 and Escherichia_albertii_EC06_170__.RAST.CDS.491 and unknown gene and Escherichia_albertii_EC06_170__.RAST.CDS.3871 and Escherichia_albertii_EC06_170__.RAST.CDS.3129 and Escherichia_albertii_EC06_170__.RAST.CDS.2472 and Escherichia_albertii_EC06_170__.RAST.CDS.1351 and Escherichia_albertii_EC06_170__.RAST.CDS.3769 and unknown gene and Escherichia_albertii_EC06_170__.RAST.CDS.3083 and unknown gene and Escherichia_albertii_EC06_170__.RAST.CDS.3091 and Escherichia_albertii_EC06_170__.RAST.CDS.3988 and unknown genes

3. Protein biosynthesis (pbiosynthesis)
   -> Protein biosynthesis  (cytosol)
   Genes: unknown gene and Escherichia_albertii_EC06_170__.RAST.CDS.3369 and Escherichia_albertii_EC06_170__.RAST.CDS.3343 and Escherichia_albertii_EC06_170__.RAST.CDS.2563 and Escherichia_albertii_EC06_170__.RAST.CDS.3773 and Escherichia_albertii_EC06_170__.RAST.CDS.3240 and Escherichia_albertii_EC06_170__.RAST.CDS.3359 and Escherichia_albertii_EC06_170__.RAST.CDS.1683 and Escherichia_albertii_EC06_170__.RAST.CDS.3354 and Escherichia_albertii_EC06_170__.RAST.CDS.3345 and Escherichia_albertii_EC06_170__.RAST.CDS.3361 and Escherichia_albertii_EC06_170__.RAST.CDS.29 and Escherichia_albertii_EC06_170__.RAST.CDS.3344 and Escherichia_albertii_EC06_170__.RAST.CDS.3339 and Escherichia_albertii_EC06_170__.RAST.CDS.1869 and Escherichia_albertii_EC06_170__.RAST.CDS.4034 and Escherichia_albertii_EC06_170__.RAST.CDS.1688 and (Escherichia_albertii_EC06_170__.RAST.CDS.3340 or Escherichia_albertii_EC06_170__.RAST.CDS.2674) and Escherichia_albertii_EC06_170__.RAST.CDS.26 and Escherichia_albertii_EC06_170__.RAST.CDS.1122 and Escherichia_albertii_EC06_170__.RAST.CDS.1859 and Escherichia_albertii_EC06_170__.RAST.CDS.3358 and Escherichia_albertii_EC06_170__.RAST.CDS.3697 and Escherichia_albertii_EC06_170__.RAST.CDS.3348 and Escherichia_albertii_EC06_170__.RAST.CDS.1684 and unknown gene and Escherichia_albertii_EC06_170__.RAST.CDS.3362 and Escherichia_albertii_EC06_170__.RAST.CDS.182 and Escherichia_albertii_EC06_170__.RAST.CDS.2658 and Escherichia_albertii_EC06_170__.RAST.CDS.3335 and Escherichia_albertii_EC06_170__.RAST.CDS.3350 and Escherichia_albertii_EC06_170__.RAST.CDS.3698 and Escherichia_albertii_EC06_170__.RAST.CDS.3351 and unknown gene and Escherichia_albertii_EC06_170__.RAST.CDS.3346 and Escherichia_albertii_EC06_170__.RAST.CDS.3222 and Escherichia_albertii_EC06_170__.RAST.CDS.1607 and Escherichia_albertii_EC06_170__.RAST.CDS.3620 and Escherichia_albertii_EC06_170__.RAST.CDS.3353 and Escherichia_albertii_EC06_170__.RAST.CDS.4032 and Escherichia_albertii_EC06_170__.RAST.CDS.3328 and Escherichia_albertii_EC06_170__.RAST.CDS.949 and Escherichia_albertii_EC06_170__.RAST.CDS.2712 and Escherichia_albertii_EC06_170__.RAST.CDS.620 and unknown gene and Escherichia_albertii_EC06_170__.RAST.CDS.3337 and Escherichia_albertii_EC06_170__.RAST.CDS.3357 and Escherichia_albertii_EC06_170__.RAST.CDS.2462 and Escherichia_albertii_EC06_170__.RAST.CDS.1686 and (Escherichia_albertii_EC06_170__.RAST.CDS.3989 or Escherichia_albertii_EC06_170__.RAST.CDS.2673) and Escherichia_albertii_EC06_170__.RAST.CDS.3621 and Escherichia_albertii_EC06_170__.RAST.CDS.3239 and Escherichia_albertii_EC06_170__.RAST.CDS.4033 and Escherichia_albertii_EC06_170__.RAST.CDS.3338 and Escherichia_albertii_EC06_170__.RAST.CDS.985 and Escherichia_albertii_EC06_170__.RAST.CDS.1685 and Escherichia_albertii_EC06_170__.RAST.CDS.4350 and Escherichia_albertii_EC06_170__.RAST.CDS.3349 and (Escherichia_albertii_EC06_170__.RAST.CDS.2904 or Escherichia_albertii_EC06_170__.RAST.CDS.3710) and Escherichia_albertii_EC06_170__.RAST.CDS.3128 and Escherichia_albertii_EC06_170__.RAST.CDS.3406 and Escherichia_albertii_EC06_170__.RAST.CDS.2184 and Escherichia_albertii_EC06_170__.RAST.CDS.3360 and Escherichia_albertii_EC06_170__.RAST.CDS.3342 and Escherichia_albertii_EC06_170__.RAST.CDS.3347 and Escherichia_albertii_EC06_170__.RAST.CDS.3278 and Escherichia_albertii_EC06_170__.RAST.CDS.525 and Escherichia_albertii_EC06_170__.RAST.CDS.3368 and Escherichia_albertii_EC06_170__.RAST.CDS.202 and Escherichia_albertii_EC06_170__.RAST.CDS.4347 and Escherichia_albertii_EC06_170__.RAST.CDS.4349 and Escherichia_albertii_EC06_170__.RAST.CDS.3355 and Escherichia_albertii_EC06_170__.RAST.CDS.3356 and Escherichia_albertii_EC06_170__.RAST.CDS.3279 and Escherichia_albertii_EC06_170__.RAST.CDS.3352 and Escherichia_albertii_EC06_170__.RAST.CDS.4410 and Escherichia_albertii_EC06_170__.RAST.CDS.2661

4. RNA transcription (rtranscription)
   -> RNA transcription  (cytosol)
   Genes: Escherichia_albertii_EC06_170__.RAST.CDS.3130 and Escherichia_albertii_EC06_170__.RAST.CDS.4036 and unknown gene and Escherichia_albertii_EC06_170__.RAST.CDS.3226 and Escherichia_albertii_EC06_170__.RAST.CDS.3119 and Escherichia_albertii_EC06_170__.RAST.CDS.3336 and Escherichia_albertii_EC06_170__.RAST.CDS.3774 and Escherichia_albertii_EC06_170__.RAST.CDS.2613 and unknown genes and Escherichia_albertii_EC06_170__.RAST.CDS.4037 and Escherichia_albertii_EC06_170__.RAST.CDS.2659 and Escherichia_albertii_EC06_170__.RAST.CDS.2412

Boundary reactions, cytosol, leaves the system: 4-Hydroxy-benzyl alcohol; 5-deoxyribose; Hydroquinone.

Boundary reactions, cytosol, both ways: 4,5-dihydroxy-2,3-pentanedione; Produced biomass.

Boundary reactions, extracellular space, both ways: 1,5-Diaminopentane; meso-2,6-Diaminoheptanedioate; 2-Hydroxyphenylacetate; 4-Aminobutanoate; Acetate; Acetaldehyde; N-acetyl-D-glucosamine; Adenosine; Adenosylcobalamin; 2-Oxoglutarate; D-alanine; L-alanine; L-alanyl-L-aspartate; L-alanyl-L-glutamine; L-alanyl-L-glutamate; L-alanylglycine; L-alanyl-L-histidine; L-alanyl-L-leucine; L-alanyl-L-threonine; D-Arabinose; L-arabinose; Arbutin; L-arginine; L-aspartate; (R)-3-hydroxybutyrate; benzoate; Benzamide; calcium(2+); Cob(I)alamin; Cob(II)alamin; Cadmium; cellobiose; L-cysteinylglycine; Choline; Citrate; Chloride; Carbon dioxide; Co2+; L-Carnitine; crotonobetaine; Cu2+; Cytidine; 2-deoxyadenosine; Deoxycytidine; Deoxyguanosine; Deoxyinosine; 2-deoxy-D-ribose; Deoxyuridine; Ethanolamine; Ethanol; Fe2+; Fe3+; Ferrichrome; Formate; D-Fructose; L-Fucose 1-phosphate; Fumarate; D-Glucose 6-phosphate; D-Galactose; D-Galactarate; D-Galactonate; galactitol; D-Galacturonate; D-Glucosamine; gamma-butyrobetaine; glycolaldehyde; D-glucose; D-gluconate; D-glucarate(2-); D-glucuronate; L-glutamine; L-glutamate; Glycine; Glycyl-L-asparagine; Glycyl-L-aspartate; glycine betaine; Glycerol; Glycerol 3-phosphate; glycolate; Gly-Cys; Glycyl-L-glutamine; Glycyl-L-glutamate; Glycylleucine; Glycyl-L-methionine; Glycylphenylalanine; Glycylproline; Glycyl-L-tyrosine; Guanosine; proton; Hydrogen; Water; Hexadecanoate (n-C16:0); Hg2+; L-histidine; Hypoxanthine; L-isoleucine; Indole; Inosine; potassium; D-lactate; L-lactate; L-leucine; L-lysine; L-malate; Maltose; Maltohexaose; maltotriose; D-Mannose; D-Mannose 6-phosphate; D-Methionine; L-methionine; L-methionyl-L-alanine; L-methionine-R-sulfoxide; L-Methionine Sulfoxide; magnesium; Mn2+; D-Mannitol; Sodium; Ammonium; NMN; O2; octadecanoate (n-C18:0); Ornithine; Lead; L-phenylalanine; Protoheme; hydrogenphosphate; (R)-Pantothenate; Diphosphate; Phenylpropanoate; L-proline; Putrescine; D-ribose; Salicin; D-glucitol; D-serine; L-serine; Siroheme; sulfate; Spermidine; Succinate; Sucrose; Taurine; Thiamin; L-threonine; Thymidine; Trehalose; L-tryptophan; thiosulfate(2-); tetradecanoate (n-C14:0).

Boundary reactions, extracellular space, both ways: L-tyrosine; uracil; Uridine; L-valine; Xanthine; xanthosine; Zinc.

Genes: Escherichia_albertii_EC06_170__.RAST.CDS.2311, Escherichia_albertii_EC06_170__.RAST.CDS.198, Escherichia_albertii_EC06_170__.RAST.CDS.3771, Escherichia_albertii_EC06_170__.RAST.CDS.618, Escherichia_albertii_EC06_170__.RAST.CDS.3772, Escherichia_albertii_EC06_170__.RAST.CDS.1132, Escherichia_albertii_EC06_170__.RAST.CDS.4183, Escherichia_albertii_EC06_170__.RAST.CDS.491, Escherichia_albertii_EC06_170__.RAST.CDS.3871, Escherichia_albertii_EC06_170__.RAST.CDS.3129, Escherichia_albertii_EC06_170__.RAST.CDS.2472, Escherichia_albertii_EC06_170__.RAST.CDS.1351, Escherichia_albertii_EC06_170__.RAST.CDS.3769, Escherichia_albertii_EC06_170__.RAST.CDS.3083, Escherichia_albertii_EC06_170__.RAST.CDS.3091, Escherichia_albertii_EC06_170__.RAST.CDS.3988, Escherichia_albertii_EC06_170__.RAST.CDS.3369, Escherichia_albertii_EC06_170__.RAST.CDS.3343, Escherichia_albertii_EC06_170__.RAST.CDS.2563, Escherichia_albertii_EC06_170__.RAST.CDS.3773, Escherichia_albertii_EC06_170__.RAST.CDS.3240, Escherichia_albertii_EC06_170__.RAST.CDS.3359, Escherichia_albertii_EC06_170__.RAST.CDS.1683, Escherichia_albertii_EC06_170__.RAST.CDS.3354, Escherichia_albertii_EC06_170__.RAST.CDS.3345, Escherichia_albertii_EC06_170__.RAST.CDS.3361, Escherichia_albertii_EC06_170__.RAST.CDS.29, Escherichia_albertii_EC06_170__.RAST.CDS.3344, Escherichia_albertii_EC06_170__.RAST.CDS.3339, Escherichia_albertii_EC06_170__.RAST.CDS.1869, Escherichia_albertii_EC06_170__.RAST.CDS.4034, Escherichia_albertii_EC06_170__.RAST.CDS.1688, Escherichia_albertii_EC06_170__.RAST.CDS.3340, Escherichia_albertii_EC06_170__.RAST.CDS.2674, Escherichia_albertii_EC06_170__.RAST.CDS.26, Escherichia_albertii_EC06_170__.RAST.CDS.1122, Escherichia_albertii_EC06_170__.RAST.CDS.1859, Escherichia_albertii_EC06_170__.RAST.CDS.3358, Escherichia_albertii_EC06_170__.RAST.CDS.3697, Escherichia_albertii_EC06_170__.RAST.CDS.3348, Escherichia_albertii_EC06_170__.RAST.CDS.1684, Escherichia_albertii_EC06_170__.RAST.CDS.3362, Escherichia_albertii_EC06_170__.RAST.CDS.182, Escherichia_albertii_EC06_170__.RAST.CDS.2658, Escherichia_albertii_EC06_170__.RAST.CDS.3335, Escherichia_albertii_EC06_170__.RAST.CDS.3350, Escherichia_albertii_EC06_170__.RAST.CDS.3698, Escherichia_albertii_EC06_170__.RAST.CDS.3351, Escherichia_albertii_EC06_170__.RAST.CDS.3346, Escherichia_albertii_EC06_170__.RAST.CDS.3222, Escherichia_albertii_EC06_170__.RAST.CDS.1607, Escherichia_albertii_EC06_170__.RAST.CDS.3620, Escherichia_albertii_EC06_170__.RAST.CDS.3353, Escherichia_albertii_EC06_170__.RAST.CDS.4032, Escherichia_albertii_EC06_170__.RAST.CDS.3328, Escherichia_albertii_EC06_170__.RAST.CDS.949, Escherichia_albertii_EC06_170__.RAST.CDS.2712, Escherichia_albertii_EC06_170__.RAST.CDS.620, Escherichia_albertii_EC06_170__.RAST.CDS.3337, Escherichia_albertii_EC06_170__.RAST.CDS.3357, Escherichia_albertii_EC06_170__.RAST.CDS.2462, Escherichia_albertii_EC06_170__.RAST.CDS.1686, Escherichia_albertii_EC06_170__.RAST.CDS.3989, Escherichia_albertii_EC06_170__.RAST.CDS.2673, Escherichia_albertii_EC06_170__.RAST.CDS.3621, Escherichia_albertii_EC06_170__.RAST.CDS.3239, Escherichia_albertii_EC06_170__.RAST.CDS.4033, Escherichia_albertii_EC06_170__.RAST.CDS.3338, Escherichia_albertii_EC06_170__.RAST.CDS.985, Escherichia_albertii_EC06_170__.RAST.CDS.1685, Escherichia_albertii_EC06_170__.RAST.CDS.4350, Escherichia_albertii_EC06_170__.RAST.CDS.3349, Escherichia_albertii_EC06_170__.RAST.CDS.2904, Escherichia_albertii_EC06_170__.RAST.CDS.3710, Escherichia_albertii_EC06_170__.RAST.CDS.3128, Escherichia_albertii_EC06_170__.RAST.CDS.3406, Escherichia_albertii_EC06_170__.RAST.CDS.2184, Escherichia_albertii_EC06_170__.RAST.CDS.3360, Escherichia_albertii_EC06_170__.RAST.CDS.3342, Escherichia_albertii_EC06_170__.RAST.CDS.3347, Escherichia_albertii_EC06_170__.RAST.CDS.3278, Escherichia_albertii_EC06_170__.RAST.CDS.525, Escherichia_albertii_EC06_170__.RAST.CDS.3368, Escherichia_albertii_EC06_170__.RAST.CDS.202, Escherichia_albertii_EC06_170__.RAST.CDS.4347, Escherichia_albertii_EC06_170__.RAST.CDS.4349, Escherichia_albertii_EC06_170__.RAST.CDS.3355, Escherichia_albertii_EC06_170__.RAST.CDS.3356, Escherichia_albertii_EC06_170__.RAST.CDS.3279, Escherichia_albertii_EC06_170__.RAST.CDS.3352, Escherichia_albertii_EC06_170__.RAST.CDS.4410, Escherichia_albertii_EC06_170__.RAST.CDS.2661, Escherichia_albertii_EC06_170__.RAST.CDS.3130, Escherichia_albertii_EC06_170__.RAST.CDS.4036, Escherichia_albertii_EC06_170__.RAST.CDS.3226, Escherichia_albertii_EC06_170__.RAST.CDS.3119, Escherichia_albertii_EC06_170__.RAST.CDS.3336, Escherichia_albertii_EC06_170__.RAST.CDS.3774, Escherichia_albertii_EC06_170__.RAST.CDS.2613, Escherichia_albertii_EC06_170__.RAST.CDS.4037, Escherichia_albertii_EC06_170__.RAST.CDS.2659, Escherichia_albertii_EC06_170__.RAST.CDS.2412